Organism: Mycoplasmopsis phocirhinis. Proteins placed by automatic annotation (unreviewed entries).

Sub-pathway: IMP from hypoxanthine
Step 1 of 1: hypoxanthine phosphoribosyltransferase (EC 2.4.2.8). Genes: hpt (EG856_02385, A0A4P6MNW2)
  IMP + diphosphate = hypoxanthine + 5-phospho-alpha-D-ribose 1-diphosphate [RHEA:17973]
  GMP + diphosphate = guanine + 5-phospho-alpha-D-ribose 1-diphosphate [RHEA:25424]

Pathway: IMP biosynthesis via salvage pathway (purine metabolism) in Mycoplasmopsis phocirhinis.
